Organism: Rhodobacter capsulatus SB 1003. Proteins placed by automatic annotation (unreviewed entries).

Member: L-erythrulose-1-phosphate isomerase (EC 5.3.1.33). Genes: tpiA (RCAP_rcc01598, D5ATQ4)
  L-erythrulose 1-phosphate = D-erythrulose 4-phosphate [RHEA:49588]

Pathway: erythritol degradation (carbohydrate metabolism) in Rhodobacter capsulatus SB 1003.
